# Cell wall organisation > lignin > monolignol conjugation and polymerization

Organism: Oryza sativa Japonica Group
Source: MapMan bin assignment (MapMan store resource 541)

Cell wall organisation > lignin > monolignol conjugation and polymerization > p-coumaroyl-CoA:monolignol transferase (PMT) (3):
LOC4337739, LOC4325160, LOC4338283

Cell wall organisation > lignin > monolignol conjugation and polymerization > lignin laccase (6):
- LOC4327500 (laccase-4-like)
- LOC4327501 (laccase-13-like)
- LOC4332400 (laccase-10-like)
- LOC4339003 (laccase-12)
- LOC4339004 (laccase-12-like)
- LOC9269875 (laccase-22-like)

Cell wall organisation > lignin > monolignol conjugation and polymerization > lignin peroxidase (4):
LOC4325127 LOC4325129 LOC4326874 LOC4335846

Identifier: 21.6.2
Parent bin: Cell wall organisation > lignin
Child terms with annotated genes: Cell wall organisation > lignin > monolignol conjugation and polymerization > p-coumaroyl-CoA:monolignol transferase (PMT) (3); Cell wall organisation > lignin > monolignol conjugation and polymerization > lignin laccase (6); Cell wall organisation > lignin > monolignol conjugation and polymerization > lignin peroxidase (4)
